Pathway: Cyanoamino acid metabolism - Alkalibacter rhizosphaerae
KEGG pathway alka00460
Organism: Alkalibacter rhizosphaerae (Prokaryotes > Bacteria > Clostridia > Alkalibacter)
The steps and any description are KEGG's general ones. This genome's genes are matched to them by orthology.
Class: Metabolism > Metabolism of other amino acids

[Reactions]
* Dhurrin => (S)-4-Hydroxymandelonitrile. Dhurrin + H2O <=> (S)-4-Hydroxymandelonitrile + beta-D-Glucose (R10035, EC 3.2.1.21). Catalysed by beta-glucosidase: J0B03_03480, J0B03_08370.
* Glycine <=> L-Serine. 5,10-Methylenetetrahydrofolate + Glycine + H2O <=> Tetrahydrofolate + L-Serine (R00945, EC 2.1.2.1). Catalysed by glycine hydroxymethyltransferase: J0B03_00910.
* Prunasin => Mandelonitrile. Prunasin + H2O <=> Mandelonitrile + D-Glucose (R02558, EC 3.2.1.21). Catalysed by beta-glucosidase: J0B03_03480, J0B03_08370.
* Amygdalin => Prunasin. Prunasin + D-Glucose <=> Amygdalin + H2O (R02985, EC 3.2.1.21). Catalysed by beta-glucosidase: J0B03_03480, J0B03_08370.
* Lotaustralin => (2R)-2-Hydroxy-2-methylbutanenitrile. Lotaustralin + H2O <=> (2R)-2-Hydroxy-2-methylbutanenitrile + beta-D-Glucose (R10039, EC 3.2.1.21). Catalysed by beta-glucosidase: J0B03_03480, J0B03_08370.
* Linamarin => Acetone cyanohydrin. Linamarin + H2O <=> Acetone cyanohydrin + beta-D-Glucose (R10040, EC 3.2.1.21). Catalysed by beta-glucosidase: J0B03_03480, J0B03_08370.
